Organism: Rhizobium aethiopicum. Proteins placed by automatic annotation (unreviewed entries).

Sub-pathway: UMP from uracil
Step 1 of 1: uracil phosphoribosyltransferase (EC 2.4.2.9). Genes: upp (GGD53_004187, A0A7W6Q9Q2)
  UMP + diphosphate = 5-phospho-alpha-D-ribose 1-diphosphate + uracil [RHEA:13017]

Pathway: UMP biosynthesis via salvage pathway (pyrimidine metabolism) in Rhizobium aethiopicum.
